A KEGG organism pathway
Organism: Micromys minutus (European harvest mouse)
The steps and any description are KEGG's general ones. This genome's genes are matched to them by orthology.
Only part of this genome's gene assignments is listed here.

Reactions
* (3S)-Citramalyl-CoA <=> Pyruvate. (3S)-Citramalyl-CoA <=> Acetyl-CoA + Pyruvate (R00237, EC 4.1.3.25). Catalysed by (S)-citramalyl-CoA lyase: CLYBL (308421052).

Name of this pathway: C5-Branched dibasic acid metabolism - Micromys minutus (European harvest mouse)
KEGG pathway mmiu00660
Class: Metabolism > Carbohydrate metabolism
